EMBL GEMs Cyclobacterium marinum DSM 745: Nucleotide Metabolism
Organism: Cyclobacterium marinum DSM 745
4 reactions and 4 genes.
The model file names no subsystems; reactions are grouped by the subsystem or pathway that their identifiers have in BiGG, VMH, KEGG or MetaCyc, so a group may be only a fragment of its pathway.

- AMP + Inorganic triphosphate <-> ADP + Diphosphate in the cytosol. Adenylate kinase (Inorganic triphosphate) (EC 2.7.4.3), encoded by WP_014019139.1.
- CMP + H+ + H2O -> Ammonium + UMP in the cytosol. CMP deaminase (EC 3.5.4.12), encoded by WP_014018397.1.
- ATP + Ammonium + UTP -> ADP + CTP + 2 H+ + Phosphate in the cytosol. CTP synthase  NH3 (EC 6.3.4.2), encoded by WP_014022389.1.
- H+ + H2O + 5-Methylcytosine <-> Ammonium + Thymine in the cytosol. 5-Methylcytosine aminohydrolase (EC 3.5.4.1), encoded by WP_081474770.1.

Genes: WP_014019139.1, WP_014018397.1, WP_014022389.1, WP_081474770.1